Arrhythmogenic right ventricular cardiomyopathy - Panthera uncia (snow leopard)
KEGG pathway puc05412
Organism: Panthera uncia (snow leopard) (Eukaryotes > Animals > Mammals > Carnivora)
Genes are placed on KEGG's reference pathway by orthology. The organism may not use every step.
Class: Human Diseases > Cardiovascular disease

Arrhythmogenic right ventricular cardiomyopathy (ARVC) is an inherited heart muscle disease that may result in arrhythmia, heart failure, and sudden death. The hallmark pathological findings are progressive myocyte loss and fibrofatty replacement, with a predilection for the right ventricle. A number of genetic studies have identified mutations in various components of the cardiac desmosome that have important roles in the pathogenesis of ARVC. Disruption of desmosomal function by defective proteins might lead to death of myocytes under mechanical stress. The myocardial injury may be accompanied by inflammation. Since regeneration of cardiac myocytes is limited, repair by fibrofatty replacement occurs. Several studies have implicated that desmosome dysfunction results in the delocalization and nuclear translocation of plakoglobin. As a result, competition between plakoglobin and beta-catenin will lead to the inhibition of Wnt/beta-catenin signaling, resulting in a shift from a myocyte fate towards an adipocyte fate of cells. The ryanodine receptor plays a crucial part in electromechanical coupling by control of release of calcium from the sarcoplasmic reticulum into the cytosol. Therefore, defects in this receptor could result in an imbalance of calcium homeostasis that might trigger cell death.

Interactions and regulation (reference wiring, genes placed by orthology):
* Key: -> activation, -| inhibition, => induced expression, =| repressed expression, --- binding, -+- dissociation, ..> indirect effect, -/- lost interaction, ... state change.
* LAMA1/LAMA2 --- DAG1
* DAG1 --- DAG1
* SSPN --- the complex of SGCD + SGCG/SGCZ + SGCB + SGCA/SGCE
* the complex of SGCD + SGCG/SGCZ + SGCB + SGCA/SGCE --- DAG1
* CAV3 --- NOS1
* NOS1 --- the complex of SNTA1/SNTB2 + DTNA
* Calcium cation -> RYR2
* CDH2 --- CDH2
* CTNNB1 -> TCF7 group (TCF7, TCF7L1, TCF7L2, LEF1)
* JUP -> TCF7 group
* DSC2 -/- DSC2
* DSG2 -/- DSG2
* DSC2 -/- DSG2
* DSG2 -/- DSC2

Genes:
* CTNNB1 (125921400): catenin beta 1 [K02105]
* TCF7 (125935489): transcription factor 7 isoform X1 [K02620]
* TCF7L1 (125937396): transcription factor 7-like 1 isoform X1 [K04490]
* TCF7L2 (125932981): transcription factor 7-like 2 isoform X1 [K04491]
* LEF1 (125923001): lymphoid enhancer-binding factor 1 isoform X1 [K04492]
* CACNA1C (125920056): voltage-dependent calcium channel L type alpha-1C [K04850]
* CACNA1F (125931680): voltage-dependent calcium channel L type alpha-1F [K04853]
* CACNA1S (125925380): voltage-dependent calcium channel L type alpha-1S [K04857]
* CACNA2D1 (125929852): voltage-dependent calcium channel alpha-2/delta-1 [K04858]
* CACNA2D2 (125930356): voltage-dependent calcium channel alpha-2/delta-2 [K04859]
* CACNA2D3 (125929488): voltage-dependent calcium channel alpha-2/delta-3 [K04860]
* CACNA2D4 (125918702): voltage-dependent calcium channel alpha-2/delta-4 [K04861]
* CACNB1 (125926472): voltage-dependent calcium channel beta-1 [K04862]
* CACNB2 (125919993): voltage-dependent calcium channel beta-2 [K04863]
* CACNB3 (125919010): voltage-dependent calcium channel beta-3 [K04864]
* CACNB4 (125911409): voltage-dependent calcium channel beta-4 [K04865]
* CACNG1 (125926691): voltage-dependent calcium channel gamma-1 [K04866]
* CACNG2 (125919923): voltage-dependent calcium channel gamma-2 [K04867]
* CACNG3 (125928640): voltage-dependent calcium channel gamma-3 [K04868]
* CACNG4 (125927695): voltage-dependent calcium channel gamma-4 [K04869]
* CACNG5 (125926693): voltage-dependent calcium channel gamma-5 [K04870]
* CACNG6 (125915583): voltage-dependent calcium channel gamma-6 [K04871]
* CACNG7 (125915582): voltage-dependent calcium channel gamma-7 [K04872]
* CACNG8 (125915580): voltage-dependent calcium channel gamma-8 [K04873]
* RYR2 (125933228): ryanodine receptor 2 [K04962]
* LAMA1 (125914808): laminin, alpha 1/2 [K05637]
* LAMA2 (125937984): laminin, alpha 1/2 [K05637]
* CTNNA3 (125933262): catenin alpha-3 isoform X1 [K05691]
* CTNNA1 (125935555): catenin alpha-1 isoform X1 [K05691]
* CTNNA2 (125937157): catenin alpha-2 isoform X1 [K05691]
* ACTG1 (125926261): actin, cytoplasmic 2 [K05692]
* ACTB (125928308): actin, cytoplasmic 1 [K05692]
* ITGB1 (125918681): integrin beta-1 isoform X1 [K05719]
* SLC8A3 (125909391): solute carrier family 8 (sodium/calcium exchanger) [K05849]
* 125918042: solute carrier family 8 (sodium/calcium exchanger) [K05849]
* 125918539: solute carrier family 8 (sodium/calcium exchanger) [K05849]
* SLC8A1 (125937275): solute carrier family 8 (sodium/calcium exchanger) [K05849]
* ATP2A2 (125914188): sarcoplasmic/endoplasmic reticulum calcium ATPase 2 isoform X1 [K05853; EC 7.2.2.10]
* ATP2A3 (125926925): sarcoplasmic/endoplasmic reticulum calcium ATPase 3 isoform X1 [K05853; EC 7.2.2.10]
* ATP2A1 (125928010): sarcoplasmic/endoplasmic reticulum calcium ATPase 1 [K05853; EC 7.2.2.10]
* DAG1 (125929353): dystroglycan 1 [K06265]
* ITGA2B (125926633): integrin alpha-IIb [K06476]
* ITGA1 (125934599): integrin alpha-1 isoform X1 [K06480]
* 125918095: integrin alpha-2 [K06481]
* 125918098: integrin alpha-2 [K06481]
* ITGA3 (125926426): integrin alpha-3 [K06482]
* ITGA4 (125911511): integrin alpha-4 isoform X1 [K06483]
* ITGA5 (125919148): integrin alpha-5 [K06484]
* ITGA6 (125911548): integrin alpha-6 isoform X1 [K06485]
* ITGAV (125911491): integrin alpha-V [K06487]
* ITGB3 (125927330): integrin beta-3 [K06493]
* ITGB4 (125926357): integrin beta-4 isoform X1 [K06525]
* ITGA7 (125919183): integrin alpha-7 isoform X1 [K06583]
* ITGA8 (125918614): integrin alpha 8 [K06584]
* ITGA9 (125921436): integrin alpha 9 [K06585]
* ITGA10 (125912176): integrin alpha 10 [K06586]
* ITGA11 (125910096): integrin alpha 11 [K06587]
* ITGB5 (125921789): integrin beta-5 [K06588]
* ITGB6 (125911873): integrin beta-6 isoform X1 [K06589]
* ITGB7 (125919112): integrin beta-7 isoform X1 [K06590]
* ITGB8 (125929987): integrin beta-8 [K06591]
* CDH2 (125914715): cadherin-2 isoform X1 [K06736]
* DSG2 (125914685): desmoglein 2 [K07597]
* DSC2 (125914690): desmocollin-2 isoform X1 [K07601]
* DES (125911143): desmin [K07610]
* JUP (125926543): junction plakoglobin [K10056]
* DSP (125939433): desmoplakin isoform X1 [K10381]
* SGCD (125934506): delta-sarcoglycan [K12563]
* SGCG (125933661): gamma-sarcoglycan [K12564]
* SGCA (125926421): alpha-sarcoglycan [K12565]
* SGCB (125923635): beta-sarcoglycan [K12566]
* LMNA (125925687): lamin isoform X1 [K12641]
* PKP2 (125918945): plakophilin 2 [K12642]
* CAV3 (125929595): caveolin-3 [K12959]
* NOS1 (125914124): nitric oxide synthase, brain [K13240; EC 1.14.13.39]
* ACTN3 (125911922): alpha-actinin-3 [K21073]
* ACTN2 (125933231): alpha-actinin-2 isoform X1 [K21073]
* SSPN (125920177): sarcospan [K22194]
* SNTA1 (125936103): alpha-syntrophin [K24063]
* SNTB2 (125916294): beta-2-syntrophin [K24064]
* DTNA (125914675): dystrobrevin alpha [K26998]
* SGCE (125929917): epsilon-sarcoglycan [K27061]
* SGCZ (125923416): zeta-sarcoglycan [K27062]
